MapMan bin: Lipid metabolism > fatty acid biosynthesis > acetyl-CoA generation > plastidial acetyl-CoA synthetase
Species: Carica papaya
Database: MapMan bin assignment (PLAZA 5.0)
Identifier: 5.1.2.3
Parent bin: Lipid metabolism > fatty acid biosynthesis > acetyl-CoA generation

Genes assigned to this bin (1):
- Cpa.g.sc70.30
